# Phenylalanine, tyrosine and tryptophan biosynthesis - Bordetella avium
KEGG pathway bav00400
Organism: Bordetella avium (Prokaryotes > Bacteria > Betaproteobacteria > Bordetella)
Genes are placed on KEGG's reference pathway by orthology. The organism may not use every step.
Class: Metabolism > Amino acid metabolism

Shikimate pathway, phosphoenolpyruvate + erythrose-4P => chorismate (module M00022, complete in this genome)
1. Phosphoenolpyruvate + D-Erythrose 4-phosphate => 2-Dehydro-3-deoxy-D-arabino-heptonate 7-phosphate. Phosphoenolpyruvate + D-Erythrose 4-phosphate + H2O <=> 2-Dehydro-3-deoxy-D-arabino-heptonate 7-phosphate + Orthophosphate (R01826, EC 2.5.1.54). Catalysed by 3-deoxy-7-phosphoheptulonate synthase: aroG2 (BAV2153), aroG1 (BAV1620).
2. 2-Dehydro-3-deoxy-D-arabino-heptonate 7-phosphate => 3-Dehydroquinate. 2-Dehydro-3-deoxy-D-arabino-heptonate 7-phosphate <=> 3-Dehydroquinate + Orthophosphate (R03083, EC 4.2.3.4). Catalysed by 3-dehydroquinate synthase: aroB (BAV0074).
3. 3-Dehydroquinate <=> 3-Dehydroshikimate. 3-Dehydroquinate <=> 3-Dehydroshikimate + H2O (R03084, EC 4.2.1.10). Catalysed by 3-dehydroquinate dehydratase II: aroQ (BAV2998).
4. 3-Dehydroshikimate <=> Shikimate. Shikimate + NADP+ <=> 3-Dehydroshikimate + NADPH + H+ (R02413, EC 1.1.1.25). Catalysed by shikimate dehydrogenase: aroE (BAV3004).
5. Shikimate => Shikimate 3-phosphate. ATP + Shikimate <=> ADP + Shikimate 3-phosphate (R02412, EC 2.7.1.71). Catalysed by shikimate kinase: aroK (BAV0073).
6. Shikimate 3-phosphate <=> 5-O-(1-Carboxyvinyl)-3-phosphoshikimate. Phosphoenolpyruvate + Shikimate 3-phosphate <=> Orthophosphate + 5-O-(1-Carboxyvinyl)-3-phosphoshikimate (R03460, EC 2.5.1.19). Catalysed by 3-phosphoshikimate 1-carboxyvinyltransferase: aroA (BAV1352).
7. 5-O-(1-Carboxyvinyl)-3-phosphoshikimate => Chorismate. 5-O-(1-Carboxyvinyl)-3-phosphoshikimate <=> Chorismate + Orthophosphate (R01714, EC 4.2.3.5). Catalysed by chorismate synthase: aroC (BAV2273).

Tryptophan biosynthesis, chorismate => tryptophan (module M00023, complete in this genome)
1. Chorismate => Anthranilate. Chorismate + Ammonia <=> Anthranilate + Pyruvate + H2O (R00985, EC 4.1.3.27). Catalysed by anthranilate synthase component I: trpE (BAV3235); anthranilate synthase component II: trpG (BAV3154). Alternatively: Chorismate + L-Glutamine <=> Anthranilate + Pyruvate + L-Glutamate (R00986, EC 4.1.3.27). Catalysed by anthranilate synthase component I: trpE; anthranilate synthase component II: trpG.
2. Anthranilate <=> N-(5-Phospho-D-ribosyl)anthranilate. N-(5-Phospho-D-ribosyl)anthranilate + Diphosphate <=> Anthranilate + 5-Phospho-alpha-D-ribose 1-diphosphate (R01073, EC 2.4.2.18). Catalysed by anthranilate phosphoribosyltransferase: trpD (BAV3153).
3. N-(5-Phospho-D-ribosyl)anthranilate <=> 1-(2-Carboxyphenylamino)-1-deoxy-D-ribulose 5-phosphate (R03509, EC 5.3.1.24). Catalysed by phosphoribosylanthranilate isomerase: trpF (BAV2264).
4. 1-(2-Carboxyphenylamino)-1-deoxy-D-ribulose 5-phosphate <=> Indoleglycerol phosphate. 1-(2-Carboxyphenylamino)-1-deoxy-D-ribulose 5-phosphate <=> Indoleglycerol phosphate + CO2 + H2O (R03508, EC 4.1.1.48). Catalysed by indole-3-glycerol phosphate synthase: trpC (BAV3152).
5. Indoleglycerol phosphate <=> L-Tryptophan. L-Serine + Indoleglycerol phosphate <=> L-Tryptophan + D-Glyceraldehyde 3-phosphate + H2O (R02722, EC 4.2.1.20). Catalysed by tryptophan synthase alpha chain: trpA (BAV1103); tryptophan synthase beta chain: trpB (BAV1102).

Phenylalanine biosynthesis, chorismate => phenylpyruvate => phenylalanine (module M00024, complete in this genome)
1. Chorismate <=> Prephenate (R01715, EC 5.4.99.5). Catalysed by chorismate mutase / prephenate dehydratase: pheA (BAV1349).
2. Prephenate => Phenylpyruvate. Prephenate <=> Phenylpyruvate + H2O + CO2 (R01373, EC 4.2.1.51). Catalysed by chorismate mutase / prephenate dehydratase: pheA.
3. Phenylpyruvate <=> L-Phenylalanine. L-Phenylalanine + 2-Oxoglutarate <=> Phenylpyruvate + L-Glutamate (R00694, EC 2.6.1.57, 2.6.1.9). Catalysed by histidinol-phosphate aminotransferase: hisC2 (BAV2339), hisC1 (BAV1350), hisC3 (BAV3315); aromatic-amino-acid transaminase: tyrB (BAV1504).

Tyrosine biosynthesis, chorismate => HPP => tyrosine (module M00025, complete in this genome)
1. Chorismate <=> Prephenate. Reaction R01715 (pheA), as in step 1 of module M00024.
2. Prephenate <=> 3-(4-Hydroxyphenyl)pyruvate. Prephenate + NAD+ <=> 3-(4-Hydroxyphenyl)pyruvate + CO2 + NADH + H+ (R01728, EC 1.3.1.12). Catalysed by prephenate dehydrogenase: tyrA (BAV1351).
3. 3-(4-Hydroxyphenyl)pyruvate <=> L-Tyrosine. L-Tyrosine + 2-Oxoglutarate <=> 3-(4-Hydroxyphenyl)pyruvate + L-Glutamate (R00734, EC 2.6.1.57, 2.6.1.9). Catalysed by histidinol-phosphate aminotransferase: hisC2, hisC1, hisC3; aromatic-amino-acid transaminase: tyrB.

Further reactions
Prephenate => L-Arogenate. Oxaloacetate + L-Arogenate <=> L-Aspartate + Prephenate (R01731, EC 2.6.1.57). Catalysed by aromatic-amino-acid transaminase: tyrB.
L-Arogenate => L-Phenylalanine. L-Arogenate <=> L-Phenylalanine + H2O + CO2 (R00691, EC 4.2.1.51). Catalysed by chorismate mutase / prephenate dehydratase: pheA.
Indoleglycerol phosphate <=> Indole. Indoleglycerol phosphate <=> Indole + D-Glyceraldehyde 3-phosphate (R02340, EC 4.2.1.20). Catalysed by tryptophan synthase alpha chain: trpA; tryptophan synthase beta chain: trpB.
Indole => L-Tryptophan. L-Serine + Indole <=> L-Tryptophan + H2O (R00674, EC 4.2.1.20). Catalysed by tryptophan synthase alpha chain: trpA; tryptophan synthase beta chain: trpB.

Modules complete in this genome
Shikimate pathway, phosphoenolpyruvate + erythrose-4P => chorismate (M00022)
Tryptophan biosynthesis, chorismate => tryptophan (M00023)
Phenylalanine biosynthesis, chorismate => phenylpyruvate => phenylalanine (M00024)
Tyrosine biosynthesis, chorismate => HPP => tyrosine (M00025)
